Organism: Trochodendron aralioides
Source: MapMan bin assignment (PLAZA 5.0)

Genes assigned to this bin (4):
TAR625G0164, TAR383G0122, TAR626G0278, TAR365G0662

MapMan bin: RNA biosynthesis > transcriptional regulation > bZIP  transcription factor superfamily > transcription factor (HY5)
Identifier: 15.5.4.3
Parent bin: RNA biosynthesis > transcriptional regulation > bZIP  transcription factor superfamily
